One subsystem of EMBL GEMs Bartonella clarridgeiae 73, a genome-scale metabolic model of Bartonella clarridgeiae 73: 4 reactions and 3 genes.
The model file names no subsystems; reactions are grouped by the subsystem or pathway that their identifiers have in BiGG, VMH, KEGG or MetaCyc, so a group may be only a fragment of its pathway.

1. Alanine racemase, EC 5.1.1.1
   L-Alanine ⇌ D-Alanine  (cytosol)
   Genes: WP_013544853.1

2. L-asparaginase, EC 3.5.1.38
   L-Asparagine + H2O → L-Aspartate + Ammonium  (cytosol)
   Genes: WP_013544500.1

3. Aspartate transaminase, EC 2.6.1.1
   2-Oxoglutarate + L-Aspartate ⇌ L-Glutamate + Oxaloacetate  (cytosol)
   Genes: WP_026501082.1

4. L-asparaginase, EC 3.5.1.38
   L-Asparagine + H2O → L-Aspartate + Ammonium  (periplasm)
   Genes: WP_013544500.1

Genes: WP_013544853.1, WP_013544500.1, WP_026501082.1

Subsystem: Alanine and Aspartate Metabolism